Organism: Actinidia chinensis

Inferred computationally, by protein orthology, from the curated rice pathway; names of forms and residue numbers follow that pathway's proteins.

Steps (the source gives no order; links and order are inferred where one step's product is used by another):

Reaction 1: expression of ICE1 homolog
Outputs: Homologues of ICE1
Takes place in: nucleoplasm
Where:
  Homologues of ICE1 = any of CEY00_Acc02526, CEY00_Acc04389
Next: step 2

Reaction 2: expression of CBF1 homolog
Outputs: CBF1 homolog
Takes place in: nucleoplasm
Activators (+): Homologues of ICE1
Where:
  CBF1 homolog = any of Homologues of CBF1 homolog, Homologues of DREB1C, Homologues of DREB1G
  Homologues of CBF1 homolog = any of CBF1 homolog (CEY00_Acc15720), CBF1 homolog (CEY00_Acc15719), CBF1 homolog (CEY00_Acc28015), CBF1 homolog (CEY00_Acc15722), CBF1 homolog (CEY00_Acc19972), CBF1 homolog (CEY00_Acc03503)
  Homologues of DREB1C = any of CEY00_Acc15723, CEY00_Acc15720, CEY00_Acc28015, CEY00_Acc15719, CEY00_Acc15721, CEY00_Acc15722, CEY00_Acc19972, CEY00_Acc03503
  Homologues of DREB1G = any of DREB1G (CEY00_Acc15723), DREB1G (CEY00_Acc15720), DREB1G (CEY00_Acc28015), DREB1G (CEY00_Acc15719), DREB1G (CEY00_Acc15721), DREB1G (CEY00_Acc15722), DREB1G (CEY00_Acc19972), DREB1G (CEY00_Acc03503)
Next: step 5, step 3

Reaction 3: expression of RAP2-1 homolog
Outputs: Homologues of RAP2.1 homolog
Takes place in: nucleoplasm
Activators (+): CBF1 homolog
Where:
  Homologues of RAP2.1 homolog = any of CEY00_Acc06020, CEY00_Acc04742, CEY00_Acc10313, CEY00_Acc23763, CEY00_Acc00583, CEY00_Acc30992, CEY00_Acc11780

Reaction 4: expression of LOS2 homolog
Outputs: LOS2 homolog
Takes place in: nucleoplasm
Where:
  LOS2 homolog = any of LOS2 homolog (CEY00_Acc03540), CEY00_Acc03540
Next: step 5

Reaction 5: expression of ZAT10 homolog
Outputs: Homologues of ZAT10 homolog
Takes place in: nucleoplasm
Negative regulators: CBF1 homolog | LOS2 homolog
Where:
  Homologues of ZAT10 homolog = any of CEY00_Acc07426, CEY00_Acc06893, CEY00_Acc21054

Reaction 6: expression of CTB1
Outputs: Homologues of CTB1
Takes place in: nucleoplasm
Where:
  Homologues of CTB1 = any of CEY00_Acc33460, CEY00_Acc25941

Reaction 7: expression of FR6
Outputs: Homologues of FR6
Takes place in: nucleoplasm
Where:
  Homologues of FR6 = any of CEY00_Acc17345, CEY00_Acc09567

Members (25): CEY00_Acc00583, CEY00_Acc02526, CEY00_Acc03503, CEY00_Acc03540, CEY00_Acc04389, CEY00_Acc04742, CEY00_Acc06020, CEY00_Acc06893, CEY00_Acc07426, CEY00_Acc09567, CEY00_Acc10313, CEY00_Acc11780, CEY00_Acc15719, CEY00_Acc15720, CEY00_Acc15721, CEY00_Acc15722, CEY00_Acc15723, CEY00_Acc17345, CEY00_Acc19972, CEY00_Acc21054, CEY00_Acc23763, CEY00_Acc25941, CEY00_Acc28015, CEY00_Acc30992, CEY00_Acc33460

Name of the pathway: Response to cold temperature
Plant Reactome R-ACH-8879007; GO: response to cold (GO:0009409)

Parent pathway: Responses to stimuli: abiotic stimuli and stresses